Pathway: Inositol phosphate metabolism - Stanieria cyanosphaera
KEGG pathway scs00562
Organism: Stanieria cyanosphaera (Prokaryotes > Bacteria > Cyanobacteriota > Stanieria)
The steps and any description are KEGG's general ones. This genome's genes are matched to them by orthology.
Class: Metabolism > Carbohydrate metabolism

[Reactions]
  1D-myo-Inositol 3-phosphate => myo-Inositol. 1D-myo-Inositol 3-phosphate + H2O <=> myo-Inositol + Orthophosphate (R01187, EC 3.1.3.25). Catalysed by myo-inositol-1(or 4)-monophosphatase: Sta7437_4315, Sta7437_1440.
  Inositol 1-phosphate => myo-Inositol. Inositol 1-phosphate + H2O <=> myo-Inositol + Orthophosphate (R01185, EC 3.1.3.25). Catalysed by myo-inositol-1(or 4)-monophosphatase: Sta7437_4315, Sta7437_1440.
  Glycerone phosphate => D-Glyceraldehyde 3-phosphate. D-Glyceraldehyde 3-phosphate <=> Glycerone phosphate (R01015, EC 5.3.1.1). Catalysed by triosephosphate isomerase (TIM): Sta7437_0276.
  myo-Inositol 4-phosphate => myo-Inositol. myo-Inositol 4-phosphate + H2O <=> myo-Inositol + Orthophosphate (R01186, EC 3.1.3.25). Catalysed by myo-inositol-1(or 4)-monophosphatase: Sta7437_4315, Sta7437_1440.
